Organism: Entomomonas moraniae. Proteins placed by automatic annotation (unreviewed entries).

Sub-pathway: D-ribose 5-phosphate from D-ribulose 5-phosphate (non-oxidative stage)
Step 1 of 1: ribose-5-phosphate isomerase (EC 5.3.1.6). Genes: rpiA (DM558_15340, A0A451EQE5)
  aldehydo-D-ribose 5-phosphate = D-ribulose 5-phosphate [RHEA:14657]

Sub-pathway: D-glyceraldehyde 3-phosphate and beta-D-fructose 6-phosphate from D-ribose 5-phosphate and D-xylulose 5-phosphate (non-oxidative stage)
Step 2 of 3: transaldolase (EC 2.2.1.2). Genes: tal (DM558_15215, A0A451EQC5)
  D-sedoheptulose 7-phosphate + D-glyceraldehyde 3-phosphate = D-erythrose 4-phosphate + beta-D-fructose 6-phosphate [RHEA:17053]

Pathway: pentose phosphate pathway (carbohydrate degradation) in Entomomonas moraniae.
